Tetrahydrofolate biosynthesis in Prunus yedoensis var. nudiflora

Class: Cofactor biosynthesis. Proteins placed by automatic annotation (unreviewed entries).

Sub-pathway: 2-amino-4-hydroxy-6-hydroxymethyl-7,8-dihydropteridine diphosphate from 7,8-dihydroneopterin triphosphate
Step 3 of 4: dihydroneopterin aldolase (EC 4.1.2.25). Genes: Pyn_18135 (A0A314XW64)
  7,8-dihydroneopterin = 6-hydroxymethyl-7,8-dihydropterin + glycolaldehyde [RHEA:10540]

Sub-pathway: 4-aminobenzoate from chorismate
Step 1 of 2: aminodeoxychorismate synthase (EC 2.6.1.85). Genes: Pyn_27560 (A0A314Z0J5)
  chorismate + L-glutamine = 4-amino-4-deoxychorismate + L-glutamate [RHEA:11672]

Not placed at a step:
Other members. Genes: Pyn_07899 (A0A314XP07)
